Organism: Candidatus Fukatsuia symbiotica 5D, genome GCF_003122425.1 (Gammaproteobacteria); 16 of 26 orthologous groups of one pathway present.

- AlaS, Alanyl-tRNA synthetase (COG0013; EC 6.1.1.7): CCS41_RS12320 (WP_072550506.1, 876 aa)
  tRNA(Ala) + L-alanine + ATP = L-alanyl-tRNA(Ala) + AMP + diphosphate
- AsnS, Aspartyl/asparaginyl-tRNA synthetase (COG0017; EC 6.1.1.22): CCS41_RS10105 (WP_072550902.1, 466 aa)
  tRNA(Asn) + L-asparagine + ATP = L-asparaginyl-tRNA(Asn) + AMP + diphosphate + H(+)
- ArgS, Arginyl-tRNA synthetase (COG0018; EC 6.1.1.19): CCS41_RS11635 (WP_072550732.1, 577 aa)
  tRNA(Arg) + L-arginine + ATP = L-arginyl-tRNA(Arg) + AMP + diphosphate
- CysS, Cysteinyl-tRNA synthetase (COG0215; EC 6.1.1.16): CCS41_RS01235 (WP_072549953.1, 461 aa)
  tRNA(Cys) + L-cysteine + ATP = L-cysteinyl-tRNA(Cys) + AMP + diphosphate
- GlyS, Glycyl-tRNA synthetase beta subunit (COG0751; EC 6.1.1.14): CCS41_RS11600 (WP_072550738.1, 693 aa)
  tRNA(Gly) + glycine + ATP = glycyl-tRNA(Gly) + AMP + diphosphate
- HisS, Histidyl-tRNA synthetase (COG0124; EC 6.1.1.21): CCS41_RS10555 (WP_072550094.1, 425 aa)
  tRNA(His) + L-histidine + ATP = L-histidyl-tRNA(His) + AMP + diphosphate + H(+)
- IleS, Isoleucyl-tRNA synthetase (COG0060; EC 6.1.1.5): CCS41_RS08565 (WP_119797478.1, 938 aa)
  tRNA(Ile) + L-isoleucine + ATP = L-isoleucyl-tRNA(Ile) + AMP + diphosphate
- LeuS, Leucyl-tRNA synthetase (COG0495; EC 6.1.1.4): CCS41_RS13005 (WP_072550590.1, 860 aa)
  tRNA(Leu) + L-leucine + ATP = L-leucyl-tRNA(Leu) + AMP + diphosphate
- LysU, Lysyl-tRNA synthetase (class II) (COG1190; EC 6.1.1.6): CCS41_RS03870 (WP_072551031.1, 516 aa)
  tRNA(Lys) + L-lysine + ATP = L-lysyl-tRNA(Lys) + AMP + diphosphate
- PheS, Phenylalanyl-tRNA synthetase alpha subunit (COG0016; EC 6.1.1.20): CCS41_RS08375 (WP_072549777.1, 327 aa)
  tRNA(Phe) + L-phenylalanine + ATP = L-phenylalanyl-tRNA(Phe) + AMP + diphosphate + H(+)
- PheT, Phenylalanyl-tRNA synthetase beta subunit (COG0072; EC 6.1.1.20): CCS41_RS08370 (WP_072549778.1, 795 aa)
  tRNA(Phe) + L-phenylalanine + ATP = L-phenylalanyl-tRNA(Phe) + AMP + diphosphate + H(+)
- ProS, Prolyl-tRNA synthetase (COG0442; EC 6.1.1.15): CCS41_RS01390 (WP_072549924.1, 579 aa)
  tRNA(Pro) + L-proline + ATP = L-prolyl-tRNA(Pro) + AMP + diphosphate
- SerS, Seryl-tRNA synthetase (COG0172; EC 6.1.1.11): CCS41_RS07895 (WP_072549653.1, 431 aa)
  (1) tRNA(Ser) + L-serine + ATP = L-seryl-tRNA(Ser) + AMP + diphosphate + H(+). (2) tRNA(Sec) + L-serine + ATP = L-seryl-tRNA(Sec) + AMP + diphosphate + H(+)
- TrpS, Tryptophanyl-tRNA synthetase (COG0180; EC 6.1.1.2): CCS41_RS11180 (WP_072550050.1, 338 aa)
  tRNA(Trp) + L-tryptophan + ATP = L-tryptophyl-tRNA(Trp) + AMP + diphosphate + H(+)
- ThrS, Threonyl-tRNA synthetase (COG0441; EC 6.1.1.3): CCS41_RS08395 (WP_072549773.1, 651 aa)
  tRNA(Thr) + L-threonine + ATP = L-threonyl-tRNA(Thr) + AMP + diphosphate + H(+)
- ValS, Valyl-tRNA synthetase (COG0525; EC 6.1.1.9): CCS41_RS07190 (WP_072549620.1, 957 aa)
  tRNA(Val) + L-valine + ATP = L-valyl-tRNA(Val) + AMP + diphosphate
Not found in this genome: AspS (COG0173), GatA (COG0154), GatB (COG0064), GatC (COG0721), GlyQ (COG0752), GRS1 (COG0423), LysS (COG1384), MetG (COG0143), SepRS (COG2024), TyrS (COG0162)

Pathway or system: Aminoacyl-tRNA synthetases.
